Organism: Solanum tuberosum
Source: MapMan bin assignment (Mercator4 v7, UniTato)

Genes assigned to this bin (1):
- Soltu.DM.07G011890

MapMan bin: 26 > 11 > 3 > 1 > 1 > 1
Identifier: 26.11.3.1.1.1
Parent bin: 26 > 11 > 3 > 1 > 1
